L-leucine degradation in Trifolium subterraneum

Class: Amino-acid degradation. Proteins placed by automatic annotation (unreviewed entries).

Sub-pathway: (S)-3-hydroxy-3-methylglutaryl-CoA from 3-isovaleryl-CoA
Step 2 of 3: methylcrotonoyl-CoA carboxylase (EC 6.4.1.4). Genes: TSUD_95290 (A0A2Z6LPR1)
  3-methylbut-2-enoyl-CoA + hydrogencarbonate + ATP = 3-methyl-(2E)-glutaconyl-CoA + ADP + phosphate + H(+) [RHEA:13589]
